Histidine metabolism - Priestia filamentosa
KEGG pathway beo00340
Organism: Priestia filamentosa (Prokaryotes > Bacteria > Bacilli > Priestia)
Projected from a reference pathway through KEGG orthologs, so not all of it need apply to this organism.
Class: Metabolism > Amino acid metabolism

## Histidine biosynthesis, PRPP => histidine (module M00026, complete in this genome)
1. 5-Phospho-alpha-D-ribose 1-diphosphate <=> 1-(5-Phospho-D-ribosyl)-ATP. 1-(5-Phospho-D-ribosyl)-ATP + Diphosphate <=> ATP + 5-Phospho-alpha-D-ribose 1-diphosphate (R01071, EC 2.4.2.17). Catalysed by ATP phosphoribosyltransferase: BEH_22815; ATP phosphoribosyltransferase regulatory subunit: BEH_22820.
2. 1-(5-Phospho-D-ribosyl)-ATP => Phosphoribosyl-AMP. 1-(5-Phospho-D-ribosyl)-ATP + H2O <=> Phosphoribosyl-AMP + Diphosphate (R04035, EC 3.6.1.31). Catalysed by phosphoribosyl-AMP cyclohydrolase / phosphoribosyl-ATP pyrophosphohydrolase: BEH_22785.
3. Phosphoribosyl-AMP => 5-(5-Phospho-D-ribosylaminoformimino)-1-(5-phosphoribosyl)-imidazole-4-carboxamide. Phosphoribosyl-AMP + H2O <=> 5-(5-Phospho-D-ribosylaminoformimino)-1-(5-phosphoribosyl)-imidazole-4-carboxamide (R04037, EC 3.5.4.19). Catalysed by phosphoribosyl-AMP cyclohydrolase / phosphoribosyl-ATP pyrophosphohydrolase: BEH_22785.
4. 5-(5-Phospho-D-ribosylaminoformimino)-1-(5-phosphoribosyl)-imidazole-4-carboxamide <=> N-(5'-Phospho-D-1'-ribulosylformimino)-5-amino-1-(5''-phospho-D-ribosyl)-4-imidazolecarboxamide (R04640, EC 5.3.1.16). Catalysed by phosphoribosylformimino-5-aminoimidazole carboxamide ribotide isomerase: BEH_22795.
5. N-(5'-Phospho-D-1'-ribulosylformimino)-5-amino-1-(5''-phospho-D-ribosyl)-4-imidazolecarboxamide => D-erythro-1-(Imidazol-4-yl)glycerol 3-phosphate. N-(5'-Phospho-D-1'-ribulosylformimino)-5-amino-1-(5''-phospho-D-ribosyl)-4-imidazolecarboxamide + L-Glutamine <=> D-erythro-1-(Imidazol-4-yl)glycerol 3-phosphate + 1-(5'-Phosphoribosyl)-5-amino-4-imidazolecarboxamide + L-Glutamate (R04558, EC 4.3.2.10). Catalysed by imidazole glycerol-phosphate synthase subunit HisF: BEH_22790; imidazole glycerol-phosphate synthase subunit HisH: BEH_22800.
6. D-erythro-1-(Imidazol-4-yl)glycerol 3-phosphate => 3-(Imidazol-4-yl)-2-oxopropyl phosphate. D-erythro-1-(Imidazol-4-yl)glycerol 3-phosphate <=> 3-(Imidazol-4-yl)-2-oxopropyl phosphate + H2O (R03457, EC 4.2.1.19). Catalysed by imidazoleglycerol-phosphate dehydratase: BEH_22805.
7. 3-(Imidazol-4-yl)-2-oxopropyl phosphate <=> L-Histidinol phosphate. L-Histidinol phosphate + 2-Oxoglutarate <=> 3-(Imidazol-4-yl)-2-oxopropyl phosphate + L-Glutamate (R03243, EC 2.6.1.9). Catalysed by histidinol-phosphate aminotransferase: BEH_18815.
8. L-Histidinol phosphate => L-Histidinol. L-Histidinol phosphate + H2O <=> L-Histidinol + Orthophosphate (R03013, EC 3.1.3.15). Catalysed by histidinol-phosphatase (PHP family): BEH_14690, BEH_21310.
9. L-Histidinol => L-Histidinal. L-Histidinol + NAD+ <=> L-Histidinal + NADH + H+ (R03012, EC 1.1.1.23). Catalysed by histidinol dehydrogenase: BEH_22810.
10. L-Histidinal => L-Histidine. L-Histidinal + H2O + NAD+ <=> L-Histidine + NADH + H+ (R01163, EC 1.1.1.23). Catalysed by histidinol dehydrogenase: BEH_22810.

## Histidine degradation, histidine => N-formiminoglutamate => glutamate (module M00045, complete in this genome)
1. L-Histidine => Urocanate. L-Histidine <=> Urocanate + Ammonia (R01168, EC 4.3.1.3). Catalysed by histidine ammonia-lyase: BEH_08770.
2. Urocanate => 4-Imidazolone-5-propanoate. 4-Imidazolone-5-propanoate <=> Urocanate + H2O (R02914, EC 4.2.1.49). Catalysed by urocanate hydratase: BEH_08785.
3. 4-Imidazolone-5-propanoate => N-Formimino-L-glutamate. 4-Imidazolone-5-propanoate + H2O <=> N-Formimino-L-glutamate (R02288, EC 3.5.2.7). Catalysed by imidazolonepropionase: BEH_08790.
4. N-Formimino-L-glutamate => N-Formyl-L-glutamate. Reaction R02286. No gene is listed for this step.
5. N-Formyl-L-glutamate => L-Glutamate. Reaction R00525. No gene is listed for this step.
  Alternative to steps 4-5: N-Formimino-L-glutamate => L-Glutamate. N-Formimino-L-glutamate + H2O <=> L-Glutamate + Formamide (R02285, EC 3.5.3.8). Catalysed by formiminoglutamase: BEH_08795.

## Further reactions
  L-Histidine => Hercynine. L-Histidine + 3 S-Adenosyl-L-methionine + H+ <=> Hercynine + 3 S-Adenosyl-L-homocysteine (R01169, EC 2.1.1.44). Catalysed by L-histidine Nalpha-methyltransferase: BEH_05970.
  Imidazole-4-acetaldehyde => Imidazole-4-acetate. Imidazole-4-acetaldehyde + NAD+ + H2O <=> Imidazole-4-acetate + NADH + H+ (R04065, EC 1.2.1.3). Catalysed by aldehyde dehydrogenase (NAD+): BEH_02420, BEH_03240, BEH_09470, BEH_11190, BEH_12000, BEH_13370, BEH_14660.

## Modules complete in this genome
  Histidine biosynthesis, PRPP => histidine (M00026)
  Histidine degradation, histidine => N-formiminoglutamate => glutamate (M00045)
